Gut microbiome atlas model msp_0850: Purine metabolism
Organism: unclassified Clostridiales 5 (metagenomic species pangenome msp_0850)
49 reactions.
The model file names no subsystems; reactions are grouped by the subsystem or pathway that their identifiers have in BiGG, VMH, KEGG or MetaCyc, so a group may be only a fragment of its pathway.

reaction | equation | compartment | EC | gene rule | PMID
ATP phosphohydrolase (protein-secreting) | H2O + ATP -> ADP + Phosphate + H+ | cytosol | 3.6.1.3, 3.6.1.5, 3.6.1.8, 3.6.1.15, 3.6.3.1, 3.6.3.2, 3.6.3.3, 3.6.3.4, 3.6.3.5, 3.6.3.6, 3.6.3.7, 3.6.3.8, 3.6.3.9, 3.6.3.10, 3.6.3.11, 3.6.3.12, 3.6.3.14, 3.6.3.15, 3.6.3.16, 3.6.3.17, 3.6.3.18, 3.6.3.19, 3.6.3.20, 3.6.3.21, 3.6.3.22, 3.6.3.23, 3.6.3.24, 3.6.3.25, 3.6.3.26, 3.6.3.27, 3.6.3.28, 3.6.3.29, 3.6.3.30, 3.6.3.31, 3.6.3.32, 3.6.3.33, 3.6.3.34, 3.6.3.35, 3.6.3.36, 3.6.3.37, 3.6.3.38, 3.6.3.39, 3.6.3.40, 3.6.3.41, 3.6.3.42, 3.6.3.43, 3.6.3.44, 3.6.3.46, 3.6.3.47, 3.6.3.48, 3.6.3.49, 3.6.3.50, 3.6.3.51, 3.6.3.52, 3.6.3.53, 3.6.4.1, 3.6.4.2, 3.6.4.3, 3.6.4.4, 3.6.4.5, 3.6.4.6, 3.6.4.7, 3.6.4.8, 3.6.4.9, 3.6.4.10, 3.6.4.11, 3.6.1.- | - | -
ATP:AMP phosphotransferase | ATP + AMP <-> 2 ADP | cytosol | 2.7.4.3 | - | -
Adenosine 5'-monophosphate phosphohydrolase | H2O + AMP -> Phosphate + H+ + Adenosine | cytosol | 3.1.3.5, 3.1.3.5 | - | -
Adenosine ribohydrolase | H2O + Adenosine <-> D-Ribose + Adenine | cytosol | 3.2.2.1, 3.2.2.7, 3.2.2.8 | - | -
Guanosine ribohydrolase | H2O + Guanosine <-> D-Ribose + Guanine | cytosol | 3.2.2.1, 3.2.2.8 | - | -
Inosine ribohydrolase | H2O + Inosine <-> D-Ribose + HYXN | cytosol | 3.2.2.1, 3.2.2.2, 3.2.2.8 | - | -
Xanthosine ribohydrolase | H2O + Xanthosine <-> D-Ribose + XAN | cytosol | 3.2.2.1, 3.2.2.8 | - | -
XMP:pyrophosphate phosphoribosyltransferase | PRPP + XAN -> PPi + XMP | cytosol | 2.4.2.22, 2.4.2.8 | - | -
IMP:NAD+ oxidoreductase | H2O + NAD + IMP <-> NADH + H+ + XMP | cytosol | 1.1.1.205 | - | -
Xanthosine-5'-phosphate:ammonia ligase (AMP-forming) | ATP + NH3 + XMP <-> PPi + AMP + H+ + GMP | cytosol | 6.3.4.1, 6.3.5.2 | - | -
ATP:(d)GMP phosphotransferase | ATP + GMP <-> ADP + GDP | cytosol | 2.7.4.8 | - | -
Guanosine 5'-monophosphate phosphohydrolase | H2O + GMP -> Phosphate + H+ + Guanosine | cytosol | 3.1.3.5, 3.1.3.5 | - | -
guanosine:orthophosphate ribosyltransferase | Phosphate + H+ + Guanosine <-> Guanine + Ribose 1-phosphate | cytosol | 2.4.2.1, 2.4.2.15 | - | -
GMP:pyrophosphate phosphoribosyltransferase | PRPP + Guanine -> PPi + GMP | cytosol | 2.4.2.7, 2.4.2.8, 2.4.2.22 | - | -
Deoxyguanosine:orthophosphate ribosyltransferase | Phosphate + H+ + Deoxyguanosine <-> Guanine + deoxyribose-1-phosphate | cytosol | 2.4.2.1, 2.4.2.4 | - | -
Deoxyadenosine:orthophosphate ribosyltransferase | Phosphate + H+ + Deoxyadenosine <-> Adenine + deoxyribose-1-phosphate | cytosol | 2.4.2.1, 2.4.2.4 | - | -
AMP:pyrophosphate phosphoribosyltransferase | PRPP + Adenine -> PPi + AMP | cytosol | 2.4.2.7, 2.4.2.8 | - | -
Adenine aminohydrolase | H2O + H+ + Adenine -> NH3 + HYXN | cytosol | 3.5.4.2 | - | -
IMP:pyrophosphate phosphoribosyltransferase | PRPP + HYXN -> PPi + IMP | cytosol | 2.4.2.8 | - | -
Inosine 5'-monophosphate phosphohydrolase | H2O + IMP -> Phosphate + H+ + Inosine | cytosol | 3.1.3.5, 3.1.3.5 | - | -
inosine:orthophosphate ribosyltransferase | Phosphate + H+ + Inosine <-> HYXN + Ribose 1-phosphate | cytosol | 2.4.2.1, 2.4.2.15 | - | -
Deoxyinosine:orthophosphate ribosyltransferase | Phosphate + H+ + Deoxyinosine <-> HYXN + deoxyribose-1-phosphate | cytosol | 2.4.2.1, 2.4.2.4 | - | -
Adenosine:orthophosphate ribosyltransferase | Phosphate + H+ + Adenosine <-> Adenine + Ribose 1-phosphate | cytosol | 2.4.2.1 | - | -
Xanthosine:orthophosphate ribosyltransferase | Phosphate + H+ + Xanthosine <-> XAN + Ribose 1-phosphate | cytosol | 2.4.2.1 | - | -
IMP:L-aspartate ligase (GDP-forming) | GTP + L-Aspartate + IMP <-> Phosphate + GDP + 2 H+ + Adenylosuccinate | cytosol | 6.3.4.4 | - | -
N6-(1,2-Dicarboxyethyl)AMP AMP-lyase | Adenylosuccinate <-> AMP + Fumarate | cytosol | 4.3.2.2 | - | -
1-(5'-Phosphoribosyl)-5-amino-4-(N-succinocarboxamide)-imidazole | SAICAR <-> Fumarate + AICAR | cytosol | 4.3.2.2 | - | -
Xanthosine-5'-phosphate:L-glutamine amido-ligase (AMP-forming) | H2O + ATP + L-Glutamine + XMP -> PPi + AMP + L-Glutamate + H+ + GMP | cytosol | 6.3.5.2 | - | -
Xanthosine 5'-phosphate phosphohydrolase | H2O + XMP -> Phosphate + H+ + Xanthosine | cytosol | 3.1.3.5, 3.1.3.5 | - | -
GTP:pyruvate O2-phosphotransferase | GDP + Phosphoenolpyruvate -> Pyruvate + GTP | cytosol | 2.7.1.40 | - | -
5-Phosphoribosylamine:pyrophosphate phosphoribosyltransferase | H2O + L-Glutamine + PRPP -> PPi + L-Glutamate + 5-Phosphoribosylamine | cytosol | 2.4.2.14 | - | -
5-Phospho-D-ribosylamine:glycine ligase (ADP-forming) | ATP + Glycine + 5-Phosphoribosylamine -> ADP + Phosphate + H+ + GAR | cytosol | 6.3.4.13 | - | -
10-Formyltetrahydrofolate:5'-phosphoribosylglycinamide | 10-Formyltetrahydrofolate + GAR -> H+ + Tetrahydrofolate + N-Formyl-GAR | cytosol | 2.1.2.2 | - | -
5'-Phosphoribosylformylglycinamide:L-glutamine amido-ligase | H2O + ATP + L-Glutamine + N-Formyl-GAR -> ADP + Phosphate + L-Glutamate + H+ + 5'-Phosphoribosylformylglycinamidine | cytosol | 6.3.5.3 | - | -
2-(Formamido)-N1-(5-phosphoribosyl)acetamidine cyclo-ligase | ATP + 5'-Phosphoribosylformylglycinamidine <-> ADP + Phosphate + H+ + AIR | cytosol | 6.3.3.1 | - | -
dATP:pyruvate O2-phosphotransferase | Phosphoenolpyruvate + dGDP -> Pyruvate + dGTP | cytosol | 2.7.1.40 | - | -
2'-Deoxyguanosine 5'-monophosphate phosphohydrolase | H2O + dGMP -> Phosphate + H+ + Deoxyguanosine | cytosol | 3.1.3.5, 3.1.3.5 | - | -
dGTP triphosphohydrolase | H+ + Deoxyguanosine + Triphosphate -> H2O + dGTP | cytosol | 3.1.5.1 | - | -
Guanosine 3'-diphosphate 5'-triphosphate 5'-phosphohydrolase | H2O + Guanosine 5'-triphosphate,3'-diphosphate -> Phosphate + H+ + Guanosine 3',5'-bis(diphosphate) | cytosol | 3.6.1.11, 3.6.1.40 | - | -
2',3'-Cyclic AMP 3'-nucleotidohydrolase | H2O + 2',3'-Cyclic AMP -> 3'-AMP | cytosol | 3.1.4.16 | - | -
3'-Adenosine monophosphate phosphohydrolase | H2O + 3'-AMP -> Phosphate + H+ + Adenosine | cytosol | 3.1.3.6 | - | -
1-(5'-Phosphoribosyl)-5-amino-4-imidazolecarboxamide:pyrophosphate | PRPP + 5-Amino-4-imidazolecarboxyamide -> PPi + AICAR | cytosol | 2.4.2.7 | - | -
1-(5-Phosphoribosyl)-5-amino-4-carboxyimidazole:L-aspartate ligase | ATP + L-Aspartate + 5'-Phosphoribosyl-4-carboxy-5-aminoimidazole -> ADP + Phosphate + 2 H+ + SAICAR | cytosol | 6.3.2.6 | - | -
2',3'-Cyclic GMP 3'-nucleotidohydrolase | H2O + 2',3'-Cyclic GMP -> Gp | cytosol | 3.1.4.16 | - | -
Guanosine 3'-phosphate phosphohydrolase | H2O + Gp -> Phosphate + H+ + Guanosine | cytosol | 3.1.3.6 | - | -
5-carboxyamino-1-(5-phospho-D-ribosyl)imidazole carboxymutase | 5'-Phosphoribosyl-4-carboxy-5-aminoimidazole -> H+ + 5-phosphoribosyl-5-carboxyaminoimidazole | cytosol | 5.4.99.18 | - | -
Ribonucleotide reductase: GTP | GTP + trdrd -> H2O + dGTP + trdox | cytosol | 1.17.4.2 | - | -
(S)-Ureidoglycolate:NAD+ oxidoreductase | NADH + H+ + Oxalurate -> NAD + Ureidoglycolate | cytosol | 1.1.1.154 | - | -
(S)-Ureidoglycolate:NADP+ oxidoreductase | NADP + Ureidoglycolate <-> NADPH + H+ + Oxalurate | cytosol | 1.1.1.154 | - | -